S-adenosyl-L-methionine biosynthesis in Flavobacterium profundi

Class: Amino-acid biosynthesis. Proteins placed by automatic annotation (unreviewed entries).

Sub-pathway: S-adenosyl-L-methionine from L-methionine
Step 1 of 1: methionine adenosyltransferase (EC 2.5.1.6). Genes: metK (GOQ30_07790, A0A6I4ISI6)
  L-methionine + ATP + H2O = S-adenosyl-L-methionine + phosphate + diphosphate [RHEA:21080]
